Pathway: Lysosome - Amycolatopsis roodepoortensis
KEGG pathway aroo04142
Organism: Amycolatopsis roodepoortensis (Prokaryotes > Bacteria > Actinomycetota > Amycolatopsis)
The steps and any description are KEGG's general ones. This genome's genes are matched to them by orthology.
Class: Cellular Processes > Transport and catabolism

[Genes]
  NQK81_39820: TMEM175 family protein [K24915]
  NQK81_05070: alpha-L-fucosidase [K01206; EC 3.2.1.51]
  NQK81_29295: alpha-L-fucosidase [K01206; EC 3.2.1.51]
  NQK81_12390: family 20 glycosylhydrolase [K12373; EC 3.2.1.52]
  NQK81_30590: beta-N-acetylhexosaminidase [K12373; EC 3.2.1.52]
  NQK81_41425: beta-N-acetylhexosaminidase [K12373; EC 3.2.1.52]
  NQK81_07260: glycoside hydrolase [K01186; EC 3.2.1.18]
